L-tryptophan biosynthesis in Salegentibacter salinarum

Class: Amino-acid biosynthesis. Proteins placed by automatic annotation (unreviewed entries).

Sub-pathway: L-tryptophan from chorismate
Step 2 of 5: anthranilate phosphoribosyltransferase (EC 2.4.2.18). Genes: trpD (APR41_03725, A0A2N0TU62)
  N-(5-phospho-beta-D-ribosyl)anthranilate + diphosphate = 5-phospho-alpha-D-ribose 1-diphosphate + anthranilate [RHEA:11768]
Step 3 of 5: phosphoribosylanthranilate isomerase (EC 5.3.1.24). Genes: trpF (APR41_03715, A0A2N0TU50)
  N-(5-phospho-beta-D-ribosyl)anthranilate = 1-(2-carboxyphenylamino)-1-deoxy-D-ribulose 5-phosphate [RHEA:21540]
Step 4 of 5: indole-3-glycerol-phosphate synthase (EC 4.1.1.48). Genes: trpC (APR41_03720, A0A2N0TU58)
  1-(2-carboxyphenylamino)-1-deoxy-D-ribulose 5-phosphate + H(+) = (1S,2R)-1-C-(indol-3-yl)glycerol 3-phosphate + CO2 + H2O [RHEA:23476]
Step 5 of 5: tryptophan synthase (EC 4.2.1.20). Genes: trpA (APR41_03705, A0A2N0TU54), trpB (APR41_03710, A0A2N0TUB7)
  (1S,2R)-1-C-(indol-3-yl)glycerol 3-phosphate + L-serine = D-glyceraldehyde 3-phosphate + L-tryptophan + H2O [RHEA:10532]
